A KEGG organism pathway
Organism: Pirellula sp. SH-Sr6A (Prokaryotes > Bacteria > Planctomycetota > Pirellula)
Derived from the reference map by orthology, which does not show that the pathway is active here.

Reaction sequence 1
Step 1: Acetyl-[acyl-carrier protein] + Malonyl-[acyl-carrier protein] => Acetoacetyl-[acp]. Acetyl-[acyl-carrier protein] + Malonyl-[acyl-carrier protein] <=> Acetoacetyl-[acp] + CO2 + Acyl-carrier protein (R04355, EC 2.3.1.179). Catalysed by 3-oxoacyl-[acyl-carrier-protein] synthase II: fabF_1 (VN12_07045), fabF_2 (VN12_10645), fabF_3 (VN12_14070), fabF_4 (VN12_18105), fabF_5 (VN12_20435).
Step 2: Acetoacetyl-[acp] <=> (3R)-3-Hydroxybutanoyl-[acyl-carrier protein]. (3R)-3-Hydroxybutanoyl-[acyl-carrier protein] + NADP+ <=> Acetoacetyl-[acp] + NADPH + H+ (R04533, EC 1.1.1.100). Catalysed by 3-oxoacyl-[acyl-carrier protein] reductase: fabG_3 (VN12_05330), fabG_4 (VN12_07000), fabG_5 (VN12_07240), fabG_6 (VN12_08545), fabG_7 (VN12_09805).
Step 3: (3R)-3-Hydroxybutanoyl-[acyl-carrier protein] <=> But-2-enoyl-[acyl-carrier protein]. (3R)-3-Hydroxybutanoyl-[acyl-carrier protein] <=> But-2-enoyl-[acyl-carrier protein] + H2O (R04428, EC 4.2.1.59). Catalysed by 3-hydroxyacyl-[acyl-carrier-protein] dehydratase: fabZ_1 (VN12_11205), fabZ_2 (VN12_12970), fabZ_3 (VN12_14075), fabZ_4 (VN12_21855).
Step 4: But-2-enoyl-[acyl-carrier protein] <=> Butyryl-[acp]. Butyryl-[acp] + NAD+ <=> But-2-enoyl-[acyl-carrier protein] + NADH + H+ (R04429, EC 1.3.1.9). Catalysed by enoyl-[acyl-carrier protein] reductase I: fabI_1 (VN12_07860), fabI_2 (VN12_12275). Alternatively: Butyryl-[acp] + NADP+ <=> But-2-enoyl-[acyl-carrier protein] + NADPH + H+ (R04430, EC 1.3.1.10). Catalysed by enoyl-[acyl-carrier protein] reductase I: fabI_1, fabI_2.
Step 5: Butyryl-[acp] + Malonyl-[acyl-carrier protein] => 3-Oxohexanoyl-[acp]. Butyryl-[acp] + Malonyl-[acyl-carrier protein] <=> 3-Oxohexanoyl-[acp] + CO2 + Acyl-carrier protein (R04952, EC 2.3.1.179). Catalysed by 3-oxoacyl-[acyl-carrier-protein] synthase II: fabF_1, fabF_2, fabF_3, fabF_4, fabF_5.
Step 6: 3-Oxohexanoyl-[acp] <=> (3R)-3-Hydroxyhexanoyl-[acyl-carrier protein]. (3R)-3-Hydroxyhexanoyl-[acyl-carrier protein] + NADP+ <=> 3-Oxohexanoyl-[acp] + NADPH + H+ (R04953, EC 1.1.1.100). Catalysed by 3-oxoacyl-[acyl-carrier protein] reductase: fabG_3, fabG_4, fabG_5, fabG_6, fabG_7.
Step 7: (3R)-3-Hydroxyhexanoyl-[acyl-carrier protein] <=> trans-Hex-2-enoyl-[acp]. (3R)-3-Hydroxyhexanoyl-[acyl-carrier protein] <=> trans-Hex-2-enoyl-[acp] + H2O (R04954, EC 4.2.1.59). Catalysed by 3-hydroxyacyl-[acyl-carrier-protein] dehydratase: fabZ_1, fabZ_2, fabZ_3, fabZ_4.
Step 8: trans-Hex-2-enoyl-[acp] <=> Hexanoyl-[acp]. Hexanoyl-[acp] + NAD+ <=> trans-Hex-2-enoyl-[acp] + NADH + H+ (R04955, EC 1.3.1.9). Catalysed by enoyl-[acyl-carrier protein] reductase I: fabI_1, fabI_2. Alternatively: Hexanoyl-[acp] + NADP+ <=> trans-Hex-2-enoyl-[acp] + NADPH + H+ (R04956, EC 1.3.1.10). Catalysed by enoyl-[acyl-carrier protein] reductase I: fabI_1, fabI_2.
Step 9: Hexanoyl-[acp] + Malonyl-[acyl-carrier protein] => 3-Oxooctanoyl-[acp]. Hexanoyl-[acp] + Malonyl-[acyl-carrier protein] <=> 3-Oxooctanoyl-[acp] + CO2 + Acyl-carrier protein (R04957, EC 2.3.1.179). Catalysed by 3-oxoacyl-[acyl-carrier-protein] synthase II: fabF_1, fabF_2, fabF_3, fabF_4, fabF_5.
Step 10: 3-Oxooctanoyl-[acp] <=> (3R)-3-Hydroxyoctanoyl-[acyl-carrier protein]. (3R)-3-Hydroxyoctanoyl-[acyl-carrier protein] + NADP+ <=> 3-Oxooctanoyl-[acp] + NADPH + H+ (R04536, EC 1.1.1.100). Catalysed by 3-oxoacyl-[acyl-carrier protein] reductase: fabG_3, fabG_4, fabG_5, fabG_6, fabG_7.
Step 11: (3R)-3-Hydroxyoctanoyl-[acyl-carrier protein] <=> trans-Oct-2-enoyl-[acp]. (3R)-3-Hydroxyoctanoyl-[acyl-carrier protein] <=> trans-Oct-2-enoyl-[acp] + H2O (R04537, EC 4.2.1.59). Catalysed by 3-hydroxyacyl-[acyl-carrier-protein] dehydratase: fabZ_1, fabZ_2, fabZ_3, fabZ_4.
Step 12: trans-Oct-2-enoyl-[acp] <=> Octanoyl-[acp]. Octanoyl-[acp] + NAD+ <=> trans-Oct-2-enoyl-[acp] + NADH + H+ (R04958, EC 1.3.1.9). Catalysed by enoyl-[acyl-carrier protein] reductase I: fabI_1, fabI_2. Alternatively: Octanoyl-[acp] + NADP+ <=> trans-Oct-2-enoyl-[acp] + NADPH + H+ (R04959, EC 1.3.1.10). Catalysed by enoyl-[acyl-carrier protein] reductase I: fabI_1, fabI_2.
Step 13: Octanoyl-[acp] + Malonyl-[acyl-carrier protein] => 3-Oxodecanoyl-[acp]. Octanoyl-[acp] + Malonyl-[acyl-carrier protein] <=> 3-Oxodecanoyl-[acp] + CO2 + Acyl-carrier protein (R04960, EC 2.3.1.179). Catalysed by 3-oxoacyl-[acyl-carrier-protein] synthase II: fabF_1, fabF_2, fabF_3, fabF_4, fabF_5.
Step 14: 3-Oxodecanoyl-[acp] <=> (3R)-3-Hydroxydecanoyl-[acyl-carrier protein]. (3R)-3-Hydroxydecanoyl-[acyl-carrier protein] + NADP+ <=> 3-Oxodecanoyl-[acp] + NADPH (R04534, EC 1.1.1.100). Catalysed by 3-oxoacyl-[acyl-carrier protein] reductase: fabG_3, fabG_4, fabG_5, fabG_6, fabG_7.
Step 15: (3R)-3-Hydroxydecanoyl-[acyl-carrier protein] <=> trans-Dec-2-enoyl-[acp]. (3R)-3-Hydroxydecanoyl-[acyl-carrier protein] <=> trans-Dec-2-enoyl-[acp] + H2O (R04535, EC 4.2.1.59). Catalysed by 3-hydroxyacyl-[acyl-carrier-protein] dehydratase: fabZ_1, fabZ_2, fabZ_3, fabZ_4.
Step 16: trans-Dec-2-enoyl-[acp] <=> Decanoyl-[acp]. Decanoyl-[acp] + NAD+ <=> trans-Dec-2-enoyl-[acp] + NADH + H+ (R04961, EC 1.3.1.9). Catalysed by enoyl-[acyl-carrier protein] reductase I: fabI_1, fabI_2. Alternatively: Decanoyl-[acp] + NADP+ <=> trans-Dec-2-enoyl-[acp] + NADPH + H+ (R04962, EC 1.3.1.10). Catalysed by enoyl-[acyl-carrier protein] reductase I: fabI_1, fabI_2.
Step 17: Decanoyl-[acp] + Malonyl-[acyl-carrier protein] => 3-Oxododecanoyl-[acp]. Decanoyl-[acp] + Malonyl-[acyl-carrier protein] <=> 3-Oxododecanoyl-[acp] + CO2 + Acyl-carrier protein (R04963, EC 2.3.1.179). Catalysed by 3-oxoacyl-[acyl-carrier-protein] synthase II: fabF_1, fabF_2, fabF_3, fabF_4, fabF_5.
Step 18: 3-Oxododecanoyl-[acp] <=> (3R)-3-Hydroxydodecanoyl-[acyl-carrier protein]. (3R)-3-Hydroxydodecanoyl-[acyl-carrier protein] + NADP+ <=> 3-Oxododecanoyl-[acp] + NADPH + H+ (R04964, EC 1.1.1.100). Catalysed by 3-oxoacyl-[acyl-carrier protein] reductase: fabG_3, fabG_4, fabG_5, fabG_6, fabG_7.
Step 19: (3R)-3-Hydroxydodecanoyl-[acyl-carrier protein] <=> trans-Dodec-2-enoyl-[acp]. (3R)-3-Hydroxydodecanoyl-[acyl-carrier protein] <=> trans-Dodec-2-enoyl-[acp] + H2O (R04965, EC 4.2.1.59). Catalysed by 3-hydroxyacyl-[acyl-carrier-protein] dehydratase: fabZ_1, fabZ_2, fabZ_3, fabZ_4.
Step 20: trans-Dodec-2-enoyl-[acp] <=> Dodecanoyl-[acyl-carrier protein]. Dodecanoyl-[acyl-carrier protein] + NAD+ <=> trans-Dodec-2-enoyl-[acp] + NADH + H+ (R04724, EC 1.3.1.9). Catalysed by enoyl-[acyl-carrier protein] reductase I: fabI_1, fabI_2. Alternatively: Dodecanoyl-[acyl-carrier protein] + NADP+ <=> trans-Dodec-2-enoyl-[acp] + NADPH + H+ (R04725, EC 1.3.1.10). Catalysed by enoyl-[acyl-carrier protein] reductase I: fabI_1, fabI_2.
Step 21: Dodecanoyl-[acyl-carrier protein] + Malonyl-[acyl-carrier protein] => 3-Oxotetradecanoyl-[acp]. Dodecanoyl-[acyl-carrier protein] + Malonyl-[acyl-carrier protein] <=> 3-Oxotetradecanoyl-[acp] + CO2 + Acyl-carrier protein (R04726, EC 2.3.1.179). Catalysed by 3-oxoacyl-[acyl-carrier-protein] synthase II: fabF_1, fabF_2, fabF_3, fabF_4, fabF_5.
Step 22: 3-Oxotetradecanoyl-[acp] <=> (3R)-3-Hydroxytetradecanoyl-[acyl-carrier protein]. (3R)-3-Hydroxytetradecanoyl-[acyl-carrier protein] + NADP+ <=> 3-Oxotetradecanoyl-[acp] + NADPH + H+ (R04566, EC 1.1.1.100). Catalysed by 3-oxoacyl-[acyl-carrier protein] reductase: fabG_3, fabG_4, fabG_5, fabG_6, fabG_7.
Step 23: (3R)-3-Hydroxytetradecanoyl-[acyl-carrier protein] <=> trans-Tetradec-2-enoyl-[acp]. (3R)-3-Hydroxytetradecanoyl-[acyl-carrier protein] <=> trans-Tetradec-2-enoyl-[acp] + H2O (R04568, EC 4.2.1.59). Catalysed by 3-hydroxyacyl-[acyl-carrier-protein] dehydratase: fabZ_1, fabZ_2, fabZ_3, fabZ_4.
Step 24: trans-Tetradec-2-enoyl-[acp] <=> Tetradecanoyl-[acp]. Tetradecanoyl-[acp] + NAD+ <=> trans-Tetradec-2-enoyl-[acp] + NADH + H+ (R04966, EC 1.3.1.9). Catalysed by enoyl-[acyl-carrier protein] reductase I: fabI_1, fabI_2. Alternatively: Tetradecanoyl-[acp] + NADP+ <=> trans-Tetradec-2-enoyl-[acp] + NADPH + H+ (R04967, EC 1.3.1.10). Catalysed by enoyl-[acyl-carrier protein] reductase I: fabI_1, fabI_2.
Step 25: Tetradecanoyl-[acp] + Malonyl-[acyl-carrier protein] => 3-Oxohexadecanoyl-[acp]. Tetradecanoyl-[acp] + Malonyl-[acyl-carrier protein] <=> 3-Oxohexadecanoyl-[acp] + CO2 + Acyl-carrier protein (R04968, EC 2.3.1.179). Catalysed by 3-oxoacyl-[acyl-carrier-protein] synthase II: fabF_1, fabF_2, fabF_3, fabF_4, fabF_5.
Step 26: 3-Oxohexadecanoyl-[acp] <=> (3R)-3-Hydroxypalmitoyl-[acyl-carrier protein]. (3R)-3-Hydroxypalmitoyl-[acyl-carrier protein] + NADP+ <=> 3-Oxohexadecanoyl-[acp] + NADPH + H+ (R04543, EC 1.1.1.100). Catalysed by 3-oxoacyl-[acyl-carrier protein] reductase: fabG_3, fabG_4, fabG_5, fabG_6, fabG_7.
Step 27: (3R)-3-Hydroxypalmitoyl-[acyl-carrier protein] <=> trans-Hexadec-2-enoyl-[acp]. (3R)-3-Hydroxypalmitoyl-[acyl-carrier protein] <=> trans-Hexadec-2-enoyl-[acp] + H2O (R04544, EC 4.2.1.59). Catalysed by 3-hydroxyacyl-[acyl-carrier-protein] dehydratase: fabZ_1, fabZ_2, fabZ_3, fabZ_4.
Step 28: trans-Hexadec-2-enoyl-[acp] <=> Hexadecanoyl-[acp]. Hexadecanoyl-[acp] + NAD+ <=> trans-Hexadec-2-enoyl-[acp] + NADH + H+ (R04969, EC 1.3.1.9). Catalysed by enoyl-[acyl-carrier protein] reductase I: fabI_1, fabI_2. Alternatively: Hexadecanoyl-[acp] + NADP+ <=> trans-Hexadec-2-enoyl-[acp] + NADPH + H+ (R04970, EC 1.3.1.10). Catalysed by enoyl-[acyl-carrier protein] reductase I: fabI_1, fabI_2.

Reaction sequence 2 (genes listed for only part of it)
Step 1: Acetyl-CoA <=> Malonyl-CoA. ATP + Acetyl-CoA + HCO3- <=> ADP + Orthophosphate + Malonyl-CoA (R00742, EC 6.4.1.2). Catalysed by acetyl-CoA carboxylase, biotin carboxylase subunit: accC (VN12_15570); acetyl-CoA carboxylase carboxyl transferase subunit alpha: accA (VN12_18700); acetyl-CoA carboxylase carboxyl transferase subunit beta: accD (VN12_07425); acetyl-CoA carboxylase biotin carboxyl carrier protein: accB (VN12_15575).
Step 2: Malonyl-CoA => Malonyl-[acyl-carrier protein]. Malonyl-CoA + Acyl-carrier protein <=> CoA + Malonyl-[acyl-carrier protein] (R01626, EC 2.3.1.39). Catalysed by [acyl-carrier-protein] S-malonyltransferase: fabD (VN12_07050).
Step 3: From the substrate of step 1: Acetyl-CoA => Acetyl-[acyl-carrier protein]. Reaction R01624. No gene is listed for this step.
Step 4: Acetyl-[acyl-carrier protein] + Malonyl-[acyl-carrier protein] => Acetoacetyl-[acp]. Reaction R04355 (fabF_1, fabF_2, fabF_3, fabF_4, fabF_5), as in step 1 of reaction sequence 1.
  Alternative to steps 3-4: Acetyl-CoA + Malonyl-[acyl-carrier protein] => Acetoacetyl-[acp]. Acetyl-CoA + Malonyl-[acyl-carrier protein] <=> Acetoacetyl-[acp] + CoA + CO2 (R10707, EC 2.3.1.180). Catalysed by 3-oxoacyl-[acyl-carrier-protein] synthase III: fabH_1 (VN12_08605), fabH_2 (VN12_09045).

Further reactions
  Hexadecanoic acid => Palmitoyl-CoA. ATP + Hexadecanoic acid + CoA <=> AMP + Palmitoyl-CoA + Diphosphate (R01280, EC 6.2.1.3). Catalysed by long-chain-fatty-acid---CoA ligase: lcfB_1 (VN12_10450).
  Acyl-[acyl-carrier protein] + Malonyl-[acyl-carrier protein] => 3-Oxoacyl-[acyl-carrier protein]. Acyl-[acyl-carrier protein] + Malonyl-[acyl-carrier protein] <=> 3-Oxoacyl-[acyl-carrier protein] + CO2 + Acyl-carrier protein (R02768, EC 2.3.1.179). Catalysed by 3-oxoacyl-[acyl-carrier-protein] synthase II: fabF_1, fabF_2, fabF_3, fabF_4, fabF_5.
  3-Oxoacyl-[acyl-carrier protein] <=> (3R)-3-Hydroxyacyl-[acyl-carrier protein]. (3R)-3-Hydroxyacyl-[acyl-carrier protein] + NADP+ <=> 3-Oxoacyl-[acyl-carrier protein] + NADPH + H+ (R02767, EC 1.1.1.100). Catalysed by 3-oxoacyl-[acyl-carrier protein] reductase: fabG_3, fabG_4, fabG_5, fabG_6, fabG_7.
  (3R)-3-Hydroxyacyl-[acyl-carrier protein] <=> trans-2,3-Dehydroacyl-[acyl-carrier protein]. (3R)-3-Hydroxyacyl-[acyl-carrier protein] <=> trans-2,3-Dehydroacyl-[acyl-carrier protein] + H2O (R10208, EC 4.2.1.59). Catalysed by 3-hydroxyacyl-[acyl-carrier-protein] dehydratase: fabZ_1, fabZ_2, fabZ_3, fabZ_4.
  trans-2,3-Dehydroacyl-[acyl-carrier protein] <=> Acyl-[acyl-carrier protein]. Acyl-[acyl-carrier protein] + NAD+ <=> trans-2,3-Dehydroacyl-[acyl-carrier protein] + NADH + H+ (R01403, EC 1.3.1.9). Catalysed by enoyl-[acyl-carrier protein] reductase I: fabI_1, fabI_2.
  trans-2,3-Dehydroacyl-[acyl-carrier protein] <=> Acyl-[acyl-carrier protein]. Acyl-[acyl-carrier protein] + NADP+ <=> trans-2,3-Dehydroacyl-[acyl-carrier protein] + NADPH + H+ (R01404, EC 1.3.1.10). Catalysed by enoyl-[acyl-carrier protein] reductase I: fabI_1, fabI_2.
  Hexadecanoyl-[acp] + Malonyl-[acyl-carrier protein] => 3-Oxostearoyl-[acp]. Hexadecanoyl-[acp] + Malonyl-[acyl-carrier protein] <=> 3-Oxostearoyl-[acp] + Acyl-carrier protein + CO2 (R07762, EC 2.3.1.179). Catalysed by 3-oxoacyl-[acyl-carrier-protein] synthase II: fabF_1, fabF_2, fabF_3, fabF_4, fabF_5.
  3-Oxostearoyl-[acp] <=> (3R)-3-Hydroxyoctadecanoyl-[acyl-carrier protein]. 3-Oxostearoyl-[acp] + NADPH + H+ <=> (3R)-3-Hydroxyoctadecanoyl-[acyl-carrier protein] + NADP+ (R07763, EC 1.1.1.100). Catalysed by 3-oxoacyl-[acyl-carrier protein] reductase: fabG_3, fabG_4, fabG_5, fabG_6, fabG_7.
  (3R)-3-Hydroxyoctadecanoyl-[acyl-carrier protein] <=> (2E)-Octadecenoyl-[acp]. (3R)-3-Hydroxyoctadecanoyl-[acyl-carrier protein] <=> (2E)-Octadecenoyl-[acp] + H2O (R07764, EC 2.3.1.-, 4.2.1.-). Catalysed by 3-hydroxyacyl-[acyl-carrier-protein] dehydratase: fabZ_1, fabZ_2, fabZ_3, fabZ_4.
  (2E)-Octadecenoyl-[acp] <=> Octadecanoyl-[acyl-carrier protein]. (2E)-Octadecenoyl-[acp] + NADH + H+ <=> Octadecanoyl-[acyl-carrier protein] + NAD+ (R07765, EC 1.3.1.9). Catalysed by enoyl-[acyl-carrier protein] reductase I: fabI_1, fabI_2.
  Long-chain fatty acid => Long-chain acyl-CoA. ATP + Long-chain fatty acid + CoA <=> AMP + Diphosphate + Long-chain acyl-CoA (R00390, EC 6.2.1.3). Catalysed by long-chain-fatty-acid---CoA ligase: lcfB_1.

Other genes on the map
  VN12_01895: acyl carrier protein [K02078]
  VN12_06990: acyl carrier protein [K02078]
  acpP_1 (VN12_10650): Acyl carrier protein [K02078]
  acpP_2 (VN12_14080): Acyl carrier protein [K02078]
  acpP_3 (VN12_18110): Acyl carrier protein [K02078]

Name of this pathway: Fatty acid biosynthesis - Pirellula sp. SH-Sr6A
KEGG pathway pir00061
Class: Metabolism > Lipid metabolism

Modules complete in this genome
  beta-Oxidation, acyl-CoA synthesis (M00086)
  Fatty acid biosynthesis, initiation (M00082)
  Fatty acid biosynthesis, elongation (M00083)
